Organism: Aspergillus sydowii CBS 593.65. Proteins placed by automatic annotation (unreviewed entries).

Sub-pathway: dehydro-D-arabinono-1,4-lactone from D-arabinose
Step 2 of 2: D-arabinono-1,4-lactone oxidase (EC 1.1.3.37). Genes: ASPSYDRAFT_53525 (A0A1L9TX18)
  D-arabinono-1,4-lactone + O2 = dehydro-D-arabinono-1,4-lactone + H2O2 + H(+) [RHEA:23756]

Not placed at a step:
Other members. Genes: ASPSYDRAFT_452967 (A0A1L9T6Z9), ASPSYDRAFT_201629 (A0A1L9TLI7), ASPSYDRAFT_42072 (A0A1L9TLP3)

Pathway: D-erythroascorbate biosynthesis (cofactor biosynthesis) in Aspergillus sydowii CBS 593.65.
